XMP biosynthesis via de novo pathway in Streptococcus downei MFe28

Class: Purine metabolism. Proteins placed by automatic annotation (unreviewed entries).

Sub-pathway: XMP from IMP
Step 1 of 1: IMP dehydrogenase (EC 1.1.1.205). Genes: guaB (NCTC11391_00363, A0A380JBY4)
  IMP + NAD(+) + H2O = XMP + NADH + H(+) [RHEA:11708]
